A KEGG organism pathway
Organism: Planktothrix rubescens (Prokaryotes > Bacteria > Cyanobacteriota > Planktothrix)
Projected from a reference pathway through KEGG orthologs, so not all of it need apply to this organism.

## Reactions
- L-Tyrosine <=> 3-(4-Hydroxyphenyl)pyruvate. L-Tyrosine + 2-Oxoglutarate <=> 3-(4-Hydroxyphenyl)pyruvate + L-Glutamate (R00734, EC 2.6.1.1, 2.6.1.9). Catalysed by aspartate aminotransferase: aspC (PCC7821_00671); histidinol-phosphate aminotransferase: hisC (PCC7821_03464).
- 3-(4-Hydroxyphenyl)pyruvate => Homogentisate. 3-(4-Hydroxyphenyl)pyruvate + Oxygen <=> Homogentisate + CO2 (R02521, EC 1.13.11.27). Catalysed by 4-hydroxyphenylpyruvate dioxygenase: PCC7821_02389.
- Succinate semialdehyde => Succinate. Succinate semialdehyde + NAD+ + H2O <=> Succinate + NADH + H+ (R00713, EC 1.2.1.16). Catalysed by succinate-semialdehyde dehydrogenase / glutarate-semialdehyde dehydrogenase: gabD (PCC7821_02680).
- Succinate semialdehyde => Succinate. Succinate semialdehyde + NADP+ + H2O <=> Succinate + NADPH + H+ (R00714, EC 1.2.1.16, 1.2.1.79). Catalysed by succinate-semialdehyde dehydrogenase / glutarate-semialdehyde dehydrogenase: gabD.
- 3,4-Dihydroxyphenylethyleneglycol <=> 3,4-Dihydroxymandelaldehyde. 3,4-Dihydroxyphenylethyleneglycol + NAD+ <=> 3,4-Dihydroxymandelaldehyde + NADH + H+ (R04880, EC 1.1.1.1). Catalysed by S-(hydroxymethyl)glutathione dehydrogenase / alcohol dehydrogenase: adhI (PCC7821_03601); acetaldehyde dehydrogenase / alcohol dehydrogenase: adhE (PCC7821_03277).

Name of this pathway: Tyrosine metabolism - Planktothrix rubescens
KEGG pathway prun00350
Class: Metabolism > Amino acid metabolism
